Glutathione metabolism - Acinetobacter shaoyimingii
KEGG pathway asha00480
Organism: Acinetobacter shaoyimingii (Prokaryotes > Bacteria > other Gammaproteobacteria > Acinetobacter)
The steps and any description are KEGG's general ones. This genome's genes are matched to them by orthology.
Class: Metabolism > Metabolism of other amino acids

[Glutathione biosynthesis, glutamate => glutathione (module M00118, complete in this genome)]
1. L-Glutamate => gamma-L-Glutamyl-L-cysteine. ATP + L-Glutamate + L-Cysteine <=> ADP + Orthophosphate + gamma-L-Glutamyl-L-cysteine (R00894, EC 6.3.2.2). Catalysed by glutamate---cysteine ligase: G8E00_15510.
2. gamma-L-Glutamyl-L-cysteine => Glutathione. ATP + gamma-L-Glutamyl-L-cysteine + Glycine <=> ADP + Orthophosphate + Glutathione (R00497, EC 6.3.2.3). Catalysed by glutathione synthase: gshB (G8E00_00860).

[Further reactions]
  Glutathione => Glutathione disulfide. Hydrogen peroxide + 2 Glutathione <=> Glutathione disulfide + 2 H2O (R00274, EC 1.11.1.9). Catalysed by glutathione peroxidase: G8E00_06820, G8E00_15290.
  Glutathione => Cys-Gly + L-Glutamate. Glutathione + H2O <=> Cys-Gly + L-Glutamate (R00494, EC 3.4.19.13). Catalysed by gamma-glutamyltranspeptidase / glutathione hydrolase: ggt (G8E00_09145).
  Cys-Gly => Glycine + L-Cysteine. Cys-Gly + H2O <=> L-Cysteine + Glycine (R00899, EC 3.4.11.1, 3.4.11.2). Catalysed by leucyl aminopeptidase: G8E00_14955; aminopeptidase N: pepN (G8E00_09025).
  Glutathione + L-Amino acid => (5-L-Glutamyl)-L-amino acid + Cys-Gly. Glutathione + L-Amino acid <=> Cys-Gly + (5-L-Glutamyl)-L-amino acid (R01262, EC 2.3.2.2). Catalysed by gamma-glutamyltranspeptidase / glutathione hydrolase: ggt.
  RX + Glutathione => R-S-Glutathione. RX + Glutathione <=> Halide + R-S-Glutathione (R03522, EC 2.5.1.18). Catalysed by glutathione S-transferase: G8E00_00690, G8E00_02420, G8E00_09370, G8E00_10225, G8E00_10875.
  R-S-Glutathione => R-S-Cysteinylglycine + L-Glutamate. R-S-Glutathione + H2O <=> R-S-Cysteinylglycine + L-Glutamate (R03916, EC 2.3.2.2). Catalysed by gamma-glutamyltranspeptidase / glutathione hydrolase: ggt.
  R-S-Cysteinylglycine => S-Substituted L-cysteine + Glycine. R-S-Cysteinylglycine + H2O <=> S-Substituted L-cysteine + Glycine (R04951, EC 3.4.11.1, 3.4.11.2). Catalysed by leucyl aminopeptidase: G8E00_14955; aminopeptidase N: pepN.
  NADP+ => NADPH. Isocitrate + NADP+ <=> 2-Oxoglutarate + CO2 + NADPH + H+ (R00267, EC 1.1.1.42). Catalysed by isocitrate dehydrogenase: icd (G8E00_05820), G8E00_10415.

[Modules complete in this genome]
  Glutathione biosynthesis, glutamate => glutathione (M00118)
